VEGFR2 mediated cell proliferation

Organism: Caenorhabditis elegans
Source: Reactome R-CEL-5218921

Inferred computationally, by protein orthology, from the curated human pathway; names of forms and residue numbers follow that pathway's proteins.

Parent pathway: VEGFA-VEGFR2 Pathway

PMID: 22762016, 12776187, 14670956, 8321321, 22180219, 22866201

Steps in order:

Step 1. PDK1 phosphorylates PKC
Equation: ATP + PKCA,PKCB,PKCD,PKCZ => ADP + p-PKCA,p-PKCB,p-PKCZ,p-PKCD
Location: cytosol
Enzyme or catalyst: PDPK1 (W04B5.5) [plasma membrane], protein serine/threonine kinase activity (EC 2.7.11.-)
Where:
  PKCA,PKCB,PKCD,PKCZ = any of PRKCA (pkc-2), PRKCB (pkc-2), PRKCZ (pkc-3), PRKCD (tpa-1)
  p-PKCA,p-PKCB,p-PKCZ,p-PKCD = any of p-T410-PRKCZ (pkc-3), p-T497-PRKCA (pkc-2), p-T500-PRKCB (pkc-2), p-T507-PRKCD (tpa-1)
  p-T410-PRKCZ (pkc-3): with O-phospho-L-threonine at 410
  p-T497-PRKCA (pkc-2): with O-phospho-L-threonine at 497
  p-T500-PRKCB (pkc-2): with O-phospho-L-threonine at 500
  p-T507-PRKCD (tpa-1): with O-phospho-L-threonine at 507
PMID: 10327068, 8903320, 11805327, 9889098, 9888881, 12840507
Followed by: step 2

Step 2. PKC autophosphorylates
Equation: 2 ATP + p-PKCA,p-PKCB,p-PKCZ,p-PKCD => p-PKC + 2 ADP
Location: cytosol
Enzyme or catalyst: p-PKCA,p-PKCB,p-PKCZ,p-PKCD, diacylglycerol-dependent serine/threonine kinase activity (EC 2.7.11.13)
Where:
  p-PKC = any of p-T410,T563-PRKCZ (pkc-3), p-T500,T642,S661-PRKCB (pkc-2), p-T507,S645,S664-PRKCD (tpa-1), p-T497,T638,S657-PRKCA (pkc-2)
  p-T410,T563-PRKCZ (pkc-3): with O-phospho-L-threonine at 410, O-phospho-L-threonine at 560
  p-T500,T642,S661-PRKCB (pkc-2): with O-phospho-L-threonine at 500, O-phospho-L-serine at 661, O-phospho-L-threonine at 642
  p-T507,S645,S664-PRKCD (tpa-1): with O-phospho-L-threonine at 507, O-phospho-L-serine at 645, O-phospho-L-serine at 664
  p-T497,T638,S657-PRKCA (pkc-2): with O-phospho-L-threonine at 497, O-phospho-L-threonine at 638, O-phospho-L-serine at 657
PMID: 9218480, 10421574
Followed by: step 3
Leads on, in another pathway, to: DAG and Ca+2 bind to PKC and tether it to membrane (in Depolymerization of the Nuclear Lamina)

Step 3. DAG and Ca+2 bind to PKC and tether it to membrane
Equation: p-PKC [cytosol] + DAGs [plasma membrane] + Ca2+ [cytosol] => DAG:active PKC:Ca+2 [plasma membrane]
Where:
  DAGs = diglyceride
  DAG:active PKC:Ca+2 = complex of p-PKC, DAGs, Ca2+
PMID: 16861033
Followed by: step 4

Step 4. PKC phosphorylates sphingosine kinase 1
Equation: ATP + SPHK1 (sphk-1) => ADP + p-S225-SPHK1 (sphk-1)
Location: cytosol
Enzyme or catalyst: DAG:active PKC:Ca+2 [plasma membrane], calcium,diacylglycerol-dependent serine/threonine kinase activity (active unit: p-PKC) (EC 2.7.11.13)
Where:
  p-S225-SPHK1 (sphk-1): with O-phospho-L-serine at 225
PMID: 12391145, 14532121
Leads on, in another pathway, to: SPHK1 binds PKR (in PKR-mediated signaling)

Members (5): W04B5.5, pkc-2, pkc-3, sphk-1, tpa-1